Organism: Sphingomonas aurantiaca. Proteins placed by automatic annotation (unreviewed entries).

Sub-pathway: pyridoxine 5'-phosphate from D-erythrose 4-phosphate
Step 4 of 5: 4-hydroxythreonine-4-phosphate dehydrogenase (EC 1.1.1.262). Genes: pdxA (C8J26_3310, A0A2T5GI25)
  4-(phosphooxy)-L-threonine + NAD(+) = 3-amino-2-oxopropyl phosphate + CO2 + NADH [RHEA:32275]
Step 5 of 5: pyridoxine 5'-phosphate synthase (EC 2.6.99.2). Genes: pdxJ (C8J26_0477, A0A2T5GS92)
  3-amino-2-oxopropyl phosphate + 1-deoxy-D-xylulose 5-phosphate = pyridoxine 5'-phosphate + phosphate + 2 H2O + H(+) [RHEA:15265]

Pathway: pyridoxine 5'-phosphate biosynthesis (cofactor biosynthesis) in Sphingomonas aurantiaca.
